Organism: Selaginella moellendorffii
Source: MapMan bin assignment (PLAZA 5.0)

Genes assigned to this bin (1):
- SMO174G0175

MapMan bin: RNA processing > RNA surveillance > mRNA deadenylation-dependent decay > mRNA decapping complex > regulatory component DCP1
Identifier: 16.4.2.2.1
Parent bin: RNA processing > RNA surveillance > mRNA deadenylation-dependent decay > mRNA decapping complex
